Organism: Gordonia araii NBRC 100433. Proteins placed by automatic annotation (unreviewed entries).

Other members. Genes: pmt (GOARA_067_00060, G7H626)

Pathway: protein glycosylation (protein modification) in Gordonia araii NBRC 100433.
